Organism: Erysiphe necator. Proteins placed by automatic annotation (unreviewed entries).

Sub-pathway: isopentenyl diphosphate from (R)-mevalonate
Step 1 of 3: mevalonate kinase (EC 2.7.1.36). Genes: EV44_g1218 (A0A0B1P912)
  (R)-mevalonate + ATP = (R)-5-phosphomevalonate + ADP + H(+) [RHEA:17065]
Step 2 of 3: phosphomevalonate kinase (EC 2.7.4.2). Genes: EV44_g4493 (A0A0B1P809)
  (R)-5-phosphomevalonate + ATP = (R)-5-diphosphomevalonate + ADP [RHEA:16341]
Step 3 of 3: diphosphomevalonate decarboxylase (EC 4.1.1.33). Genes: EV44_g1433 (A0A0B1P6S0)
  (R)-5-diphosphomevalonate + ATP = isopentenyl diphosphate + ADP + CO2 + phosphate [RHEA:23732]

Pathway: isopentenyl diphosphate biosynthesis via mevalonate pathway (isoprenoid biosynthesis) in Erysiphe necator.
